Phosphatidylglycerol biosynthesis in Methylogaea oryzae

Class: Phospholipid metabolism. Proteins placed by automatic annotation (unreviewed entries).

Sub-pathway: phosphatidylglycerol from CDP-diacylglycerol
Step 2 of 2: phosphatidylglycerophosphatase (EC 3.1.3.27). Genes: MoryE10_12810 (A0A8D4VQQ5)
  a 1,2-diacyl-sn-glycero-3-phospho-(1'-sn-glycero-3'-phosphate) + H2O = a 1,2-diacyl-sn-glycero-3-phospho-(1'-sn-glycerol) + phosphate [RHEA:33751]
